Organism: Sulfuriroseicoccus oceanibius. Proteins placed by automatic annotation (unreviewed entries).

Sub-pathway: chorismate from D-erythrose 4-phosphate and phosphoenolpyruvate
Step 1 of 7: 3-deoxy-7-phosphoheptulonate synthase (EC 2.5.1.54). Genes: G3M56_013540 (A0A6B3L472), G3M56_013550 (A0A6B3LDM7)
  D-erythrose 4-phosphate + phosphoenolpyruvate + H2O = 7-phospho-2-dehydro-3-deoxy-D-arabino-heptonate + phosphate [RHEA:14717]
Step 2 of 7: 3-dehydroquinate synthase (EC 4.2.3.4). Genes: aroB (G3M56_007870, A0A6B3L281)
  7-phospho-2-dehydro-3-deoxy-D-arabino-heptonate = 3-dehydroquinate + phosphate [RHEA:21968]
Step 4 of 7: shikimate dehydrogenase (NADP(+)) (EC 1.1.1.25). Genes: aroE (G3M56_008090, A0A6B3L8M2)
  shikimate + NADP(+) = 3-dehydroshikimate + NADPH + H(+) [RHEA:17737]
Step 5 of 7: shikimate kinase (EC 2.7.1.71). Genes: aroK (G3M56_000300, A0A7T7F1K4)
  shikimate + ATP = 3-phosphoshikimate + ADP + H(+) [RHEA:13121]
Step 6 of 7: 3-phosphoshikimate 1-carboxyvinyltransferase (EC 2.5.1.19). Genes: aroA (G3M56_006530, A0A7T7F410)
  3-phosphoshikimate + phosphoenolpyruvate = 5-O-(1-carboxyvinyl)-3-phosphoshikimate + phosphate [RHEA:21256]
Step 7 of 7: chorismate synthase (EC 4.2.3.5). Genes: aroC (G3M56_001175, A0A6B3LDV7)
  5-O-(1-carboxyvinyl)-3-phosphoshikimate = chorismate + phosphate [RHEA:21020]

Pathway: chorismate biosynthesis (metabolic intermediate biosynthesis) in Sulfuriroseicoccus oceanibius.
